Putrescine degradation in Phaetusa simplex

Class: Amine and polyamine degradation. Proteins placed by automatic annotation (unreviewed entries).

Sub-pathway: N-acetylputrescine from putrescine
Step 1 of 1: diamine N-acetyltransferase (EC 2.3.1.57). Genes: Sat1 (PHASIM_R00733, A0A7L4BB65)
  an alkane-alpha,omega-diamine + acetyl-CoA = an N-acetylalkane-alpha,omega-diamine + CoA + H(+) [RHEA:11116]
  spermidine + acetyl-CoA = N(1)-acetylspermidine + CoA + H(+) [RHEA:28150]
  spermine + acetyl-CoA = N(1)-acetylspermine + CoA + H(+) [RHEA:33099]
